MapMan bin: Solute transport > carrier-mediated transport > BART superfamily > AEC family
Species: Spirodela polyrhiza
Database: MapMan bin assignment (MapMan store resource 545)
Identifier: 24.2.5.2
Parent bin: Solute transport > carrier-mediated transport > BART superfamily
Child terms with annotated genes: Solute transport > carrier-mediated transport > BART superfamily > AEC family > auxin efflux transporter (PIN) (5); Solute transport > carrier-mediated transport > BART superfamily > AEC family > auxin transporter (PILS) (6)

Solute transport > carrier-mediated transport > BART superfamily > AEC family > auxin efflux transporter (PIN) (5):
- spipo15g0027400
- spipo4g0091500
- spipo19g0020700
- spipo3g0023400
- spipo0g0150000

Solute transport > carrier-mediated transport > BART superfamily > AEC family > auxin transporter (PILS) (6):
spipo0g0181500, spipo14g0039300, spipo1g0054100, spipo28g0006100, spipo29g0011300, spipo6g0057700
